Organism: Clathrospora elynae. Proteins placed by automatic annotation (unreviewed entries).

Other members. Genes: EJ02DRAFT_438675 (A0A6A5SFR2), EJ02DRAFT_347883 (A0A6A5SLB4), EJ02DRAFT_503824 (A0A6A5SQS8), EJ02DRAFT_401753 (A0A6A5STC9), EJ02DRAFT_492504 (A0A6A5SWM1)

Pathway: L-arabinan degradation (glycan metabolism) in Clathrospora elynae.
